Protein translocation > chloroplast
Vanilla planifolia, MapMan bin assignment (PLAZA 5.0)

Identifier: 23.1
Parent bin: Protein translocation
Child terms with annotated genes: Protein translocation > chloroplast > outer envelope insertion system (3); Protein translocation > chloroplast > outer envelope TOC translocation system (9); Protein translocation > chloroplast > inner envelope TIC translocation system (23); Protein translocation > chloroplast > inner envelope Sec2 post-import insertion system (2); Protein translocation > chloroplast > thylakoid membrane Sec1 translocation system (3); Protein translocation > chloroplast > thylakoid membrane Tat translocation system (6); Protein translocation > chloroplast > thylakoid membrane SRP insertion system (7)

Protein translocation > chloroplast > outer envelope insertion system (3):
HPP92_003448 HPP92_024679 HPP92_028337

Protein translocation > chloroplast > outer envelope TOC translocation system (9):
- HPP92_002399
- HPP92_004126
- HPP92_007960
- HPP92_010725
- HPP92_013712
- HPP92_013713
- HPP92_020085
- HPP92_020086
- HPP92_020090

Protein translocation > chloroplast > inner envelope TIC translocation system (23):
HPP92_001920, HPP92_004464, HPP92_004490, HPP92_005357, HPP92_009285, HPP92_011250, HPP92_011511, HPP92_011520, HPP92_011563, HPP92_013630, HPP92_013635, HPP92_014541, HPP92_014542, HPP92_015152, HPP92_015178, HPP92_016722, HPP92_016792, HPP92_016832, HPP92_017165, HPP92_017717, HPP92_019895, HPP92_021370, HPP92_025774

Protein translocation > chloroplast > inner envelope Sec2 post-import insertion system (2):
HPP92_001334, HPP92_012658

Protein translocation > chloroplast > thylakoid membrane Sec1 translocation system (3):
- HPP92_013473
- HPP92_010419
- HPP92_018286

Protein translocation > chloroplast > thylakoid membrane Tat translocation system (6):
- HPP92_014785
- HPP92_017518
- HPP92_020138
- HPP92_021566
- HPP92_027135
- HPP92_028097

Protein translocation > chloroplast > thylakoid membrane SRP insertion system (7):
- HPP92_004951
- HPP92_004701
- HPP92_017607
- HPP92_022164
- HPP92_014312
- HPP92_005403
- HPP92_009892
